Target: CSF2
Organism: Homo sapiens
Evidence: text mining, prediction, high-throughput screens or automatic expansion of pathway diagrams; not curated as such by hand
Identifier: P04141
Protein name: Granulocyte-macrophage colony-stimulating factor

Text-mined or predicted regulation:
KAT7 (Histone acetyltransferase KAT7) induces transcription of CSF2 [ExTRI; PMID 11395507, 20439113]
TP63 (Tumor protein 63) induces transcription of CSF2 [ExTRI; PMID 2196176, 2854202]
VDR (Vitamin D3 receptor) represses transcription of CSF2 [ExTRI, GEREDB; PMID 10330159, 9553089]
CEBPA (CCAAT/enhancer-binding protein alpha) induces transcription of CSF2 [ExTRI; PMID 7565736]
CEBPD (CCAAT/enhancer-binding protein delta) induces transcription of CSF2 [ExTRI; PMID 22585560]
EGR3 (Early growth response protein 3) induces transcription of CSF2 [ExTRI; PMID 20802406]
ELF4 (ETS-related transcription factor Elf-4) induces transcription of CSF2 [GEREDB; PMID 17213815]
HSF1 (Heat shock factor protein 1) induces transcription of CSF2 [ExTRI; PMID 21455770]
JUNB (Transcription factor JunB) induces transcription of CSF2 [ExTRI; PMID 1373742]
KAT5 (Histone acetyltransferase KAT5) induces transcription of CSF2 [ExTRI; PMID 20802406]
MAF (Transcription factor Maf) induces transcription of CSF2 [ExTRI, GEREDB; PMID 17507085]
MYB (Transcriptional activator Myb) induces transcription of CSF2 [ExTRI, GEREDB; PMID 7688794]
MYC (Myc proto-oncogene protein) induces transcription of CSF2 [ExTRI; PMID 12855588]
NR4A3 (Nuclear receptor subfamily 4 group A member 3) induces transcription of CSF2 [ExTRI; PMID 9473212]
PBRM1 (Protein polybromo-1) induces transcription of CSF2 [ExTRI; PMID 8289796]
TBP (TATA-box-binding protein) induces transcription of CSF2 [ENCODE-distal, ExTRI; PMID 18622761]
TFAP2A (Transcription factor AP-2-alpha) induces transcription of CSF2 [ExTRI; PMID 10608823]
YBX1 (Y-box-binding protein 1) represses transcription of CSF2 [GEREDB; PMID 11116154]
Transcription factors without a cited paper, each regulates transcription of CSF2: BATF, BCL11A, E2F6, EBF1, EP300, IRF4, JUND, MEF2A, MEF2C, PAX5, PBX3, POU2F2, RXRA, SIX5, SRF, TCF12, USF1, ZEB1, ZNF143 [ENCODE-distal]; EGR1, ESR1, FOXA1, ZNF263 [PAZAR, DoRothEA confidence D]; POU2F1 [RegNetwork, TRED, DoRothEA confidence D]